# Arginine and proline metabolism - Luteibacter aegosomatissinici
KEGG pathway laeo00330
Organism: Luteibacter aegosomatissinici (Prokaryotes > Bacteria > other Gammaproteobacteria > Luteibacter)
Projected from a reference pathway through KEGG orthologs, so not all of it need apply to this organism.
Only part of this genome's gene assignments is listed here.
Class: Metabolism > Amino acid metabolism

## Proline biosynthesis, glutamate => proline (module M00015, complete in this genome)
Step 1: L-Glutamate => L-Glutamyl 5-phosphate. ATP + L-Glutamate <=> ADP + L-Glutamyl 5-phosphate (R00239, EC 2.7.2.11). Catalysed by glutamate 5-kinase: proB (L2Y97_15435).
Step 2: L-Glutamyl 5-phosphate => L-Glutamate 5-semialdehyde. Reaction R03313.
Step 3: L-Glutamate 5-semialdehyde <=> (S)-1-Pyrroline-5-carboxylate. L-Glutamate 5-semialdehyde <=> (S)-1-Pyrroline-5-carboxylate + H2O (R03314). Non-enzymatic.
Step 4: (S)-1-Pyrroline-5-carboxylate <=> L-Proline. L-Proline + NADP+ <=> (S)-1-Pyrroline-5-carboxylate + NADPH + H+ (R01251, EC 1.5.1.2). Catalysed by pyrroline-5-carboxylate reductase: proC (L2Y97_16625).

## Proline degradation, proline => glutamate (module M00970, complete in this genome)
Step 1: L-Proline => (S)-1-Pyrroline-5-carboxylate. L-Proline + Quinone <=> (S)-1-Pyrroline-5-carboxylate + Hydroquinone (R01253, EC 1.5.5.2). Catalysed by RHH-type transcriptional regulator, proline utilization regulon repressor / proline dehydrogenase / delta 1-pyrroline-5-carboxylate dehydrogenase: putA (L2Y97_20015).
Step 2: (S)-1-Pyrroline-5-carboxylate <=> L-Glutamate 5-semialdehyde. L-Glutamate 5-semialdehyde <=> (S)-1-Pyrroline-5-carboxylate + H2O (R03314). Non-enzymatic.
Step 3: L-Glutamate 5-semialdehyde => L-Glutamate. L-Glutamate 5-semialdehyde + NADP+ + H2O <=> L-Glutamate + NADPH + H+ (R13148, EC 1.2.1.88). Catalysed by RHH-type transcriptional regulator, proline utilization regulon repressor / proline dehydrogenase / delta 1-pyrroline-5-carboxylate dehydrogenase: putA.

## Polyamine biosynthesis, arginine => agmatine => putrescine => spermidine (module M00133, partly present)
Step 1: L-Arginine => Agmatine. L-Arginine <=> Agmatine + CO2 (R00566, EC 4.1.1.19). Catalysed by arginine decarboxylase: speA (L2Y97_21110).
Step 2: Agmatine => Putrescine. Reaction R01157.
Step 3: New starting compound: S-Adenosyl-L-methionine => S-Adenosylmethioninamine. S-Adenosyl-L-methionine + H+ <=> S-Adenosylmethioninamine + CO2 (R00178, EC 4.1.1.50). Catalysed by S-adenosylmethionine decarboxylase: speD (L2Y97_02420).
Step 4: S-Adenosylmethioninamine + Putrescine => Spermidine. S-Adenosylmethioninamine + Putrescine <=> 5'-Methylthioadenosine + Spermidine (R01920, EC 2.5.1.16). Catalysed by spermidine synthase: speE (L2Y97_21115).

## Further reactions
* N-Acetylputrescine => N4-Acetylaminobutanal. N-Acetylputrescine + H2O + Oxygen <=> N4-Acetylaminobutanal + Ammonia + Hydrogen peroxide (R04025, EC 1.4.3.4). Catalysed by monoamine oxidase: L2Y97_00425, L2Y97_17525.
* (S)-1-Pyrroline-5-carboxylate <=> L-Proline. L-Proline + NAD+ <=> (S)-1-Pyrroline-5-carboxylate + NADH + H+ (R01248, EC 1.5.1.2). Catalysed by pyrroline-5-carboxylate reductase: proC.
* L-Arginine => L-Ornithine. L-Arginine + H2O <=> L-Ornithine + Urea (R00551, EC 3.5.3.1). Catalysed by arginase: rocF (L2Y97_04090).
* L-Glutamate 5-semialdehyde => L-Glutamate. L-Glutamate 5-semialdehyde + NAD+ + H2O <=> L-Glutamate + NADH + H+ (R00245, EC 1.2.1.88). Catalysed by RHH-type transcriptional regulator, proline utilization regulon repressor / proline dehydrogenase / delta 1-pyrroline-5-carboxylate dehydrogenase: putA.
* (S)-1-Pyrroline-5-carboxylate => L-Glutamate. (S)-1-Pyrroline-5-carboxylate + NAD+ + 2 H2O <=> L-Glutamate + NADH + H+ (R00707, EC 1.2.1.88). Catalysed by RHH-type transcriptional regulator, proline utilization regulon repressor / proline dehydrogenase / delta 1-pyrroline-5-carboxylate dehydrogenase: putA.
* L-1-Pyrroline-3-hydroxy-5-carboxylate => Hydroxyproline. Hydroxyproline + NAD+ <=> L-1-Pyrroline-3-hydroxy-5-carboxylate + NADH + H+ (R03291, EC 1.5.1.2). Catalysed by pyrroline-5-carboxylate reductase: proC.
* L-1-Pyrroline-3-hydroxy-5-carboxylate => Hydroxyproline. Hydroxyproline + NADP+ <=> L-1-Pyrroline-3-hydroxy-5-carboxylate + NADPH + H+ (R03293, EC 1.5.1.2). Catalysed by pyrroline-5-carboxylate reductase: proC.
* L-4-Hydroxyglutamate semialdehyde => L-erythro-4-Hydroxyglutamate. L-erythro-4-Hydroxyglutamate + NADH + H+ <=> L-4-Hydroxyglutamate semialdehyde + NAD+ + H2O (R05051, EC 1.2.1.88). Catalysed by RHH-type transcriptional regulator, proline utilization regulon repressor / proline dehydrogenase / delta 1-pyrroline-5-carboxylate dehydrogenase: putA.
* L-1-Pyrroline-3-hydroxy-5-carboxylate => L-erythro-4-Hydroxyglutamate. L-1-Pyrroline-3-hydroxy-5-carboxylate + NAD+ + 2 H2O <=> L-erythro-4-Hydroxyglutamate + NADH + H+ (R04444, EC 1.2.1.88). Catalysed by RHH-type transcriptional regulator, proline utilization regulon repressor / proline dehydrogenase / delta 1-pyrroline-5-carboxylate dehydrogenase: putA.
* L-1-Pyrroline-3-hydroxy-5-carboxylate => L-erythro-4-Hydroxyglutamate. L-1-Pyrroline-3-hydroxy-5-carboxylate + NADP+ + 2 H2O <=> L-erythro-4-Hydroxyglutamate + NADPH + H+ (R04445, EC 1.2.1.88). Catalysed by RHH-type transcriptional regulator, proline utilization regulon repressor / proline dehydrogenase / delta 1-pyrroline-5-carboxylate dehydrogenase: putA.

## Modules complete in this genome
* Proline biosynthesis, glutamate => proline (M00015)
* Proline degradation, proline => glutamate (M00970)
